L-alanine degradation via transaminase pathway in Chiloscyllium punctatum

Class: Amino-acid degradation. Proteins placed by automatic annotation (unreviewed entries).

Sub-pathway: pyruvate from L-alanine
Step 1 of 1: alanine transaminase (EC 2.6.1.2). Genes: chiPu_0004159 (A0A401S5T7), chiPu_0025789 (A0A401TGT7)
  L-alanine + 2-oxoglutarate = pyruvate + L-glutamate [RHEA:19453]
